Betaine biosynthesis via choline pathway in Exophiala spinifera

Class: Amine and polyamine biosynthesis. Proteins placed by automatic annotation (unreviewed entries).

Sub-pathway: betaine aldehyde from choline (monooxygenase route)
Step 1 of 1: choline monooxygenase (EC 1.14.15.7). Genes: PV08_07390 (A0A0D1YI45), PV08_00149 (A0A0D1YWC8), PV08_00084 (A0A0D2A3V0), PV08_08402 (A0A0D2B3I2), PV08_07852 (A0A0D2B8T8), PV08_07991 (A0A0D2BNV6)
  choline + 2 reduced [2Fe-2S]-[ferredoxin] + O2 + 2 H(+) = betaine aldehyde hydrate + 2 oxidized [2Fe-2S]-[ferredoxin] + H2O [RHEA:17769]
